L-leucine biosynthesis in Fusarium tjaetaba

Class: Amino-acid biosynthesis. Proteins placed by automatic annotation (unreviewed entries).

Sub-pathway: L-leucine from 3-methyl-2-oxobutanoate
Step 2 of 4: 3-isopropylmalate dehydratase (EC 4.2.1.33). Genes: FTJAE_4520 (A0A8H5VZQ1)
  (2R,3S)-3-isopropylmalate = (2S)-2-isopropylmalate [RHEA:32287]
Step 3 of 4: 3-isopropylmalate dehydrogenase (EC 1.1.1.85). Genes: FTJAE_9454 (A0A8H5R5M5)
  (2R,3S)-3-isopropylmalate + NAD(+) = 4-methyl-2-oxopentanoate + CO2 + NADH [RHEA:32271]
